A KEGG organism pathway
Organism: Phnomibacter ginsenosidimutans (Prokaryotes > Bacteria > Bacteroidota > Phnomibacter)
Derived from the reference map by orthology, which does not show that the pathway is active here.
Only part of this genome's gene assignments is listed here.

## Reactions
* Succinate + Quinone => Fumarate + Hydroquinone. Quinone + Succinate <=> Hydroquinone + Fumarate (R02164, EC 1.3.5.1). Catalysed by succinate dehydrogenase flavoprotein subunit: sdhA (GLV81_11405); succinate dehydrogenase iron-sulfur subunit: GLV81_11395; succinate dehydrogenase cytochrome b subunit: GLV81_11410.
* Ubiquinone + NADH + H+ => Ubiquinol + NAD+. Ubiquinone + NADH + H+ + 4 H+ <=> Ubiquinol + NAD+ + 4 H+ (R11945, EC 7.1.1.2). Catalysed by NADH-quinone oxidoreductase subunit A: GLV81_15380; NADH-quinone oxidoreductase subunit B: GLV81_03845, GLV81_15385; NADH-quinone oxidoreductase subunit C: GLV81_03850, GLV81_15390; NADH-quinone oxidoreductase subunit D: GLV81_03855, GLV81_15395; NADH-quinone oxidoreductase subunit G: GLV81_03875; NADH-quinone oxidoreductase subunit H: nuoH (GLV81_03880), nuoH (GLV81_15400); NADH-quinone oxidoreductase subunit I: nuoI (GLV81_03885), GLV81_15405; NADH-quinone oxidoreductase subunit J: GLV81_03890, GLV81_15410; NADH-quinone oxidoreductase subunit K: nuoK (GLV81_03895), nuoK (GLV81_15415); NADH-quinone oxidoreductase subunit M: GLV81_03905, GLV81_15425; NADH-quinone oxidoreductase subunit N: nuoN (GLV81_03910), nuoN (GLV81_15430); bidirectional [NiFe] hydrogenase diaphorase subunit: GLV81_05445; bidirectional [NiFe] hydrogenase diaphorase subunit: hoxU (GLV81_05455).

## Other genes on the map
* GLV81_13315: cytochrome ubiquinol oxidase subunit I [K00425; EC 7.1.1.7]
* cydB (GLV81_13320): cytochrome d ubiquinol oxidase subunit II [K00426; EC 7.1.1.7]
* GLV81_06595: inorganic diphosphatase [K01507; EC 3.6.1.1]
* atpB (GLV81_02875): F-type H+-transporting ATPase subunit a [K02108]
* atpF (GLV81_02885): F-type H+-transporting ATPase subunit b [K02109]
* atpE (GLV81_02880): F-type H+-transporting ATPase subunit c [K02110]
* GLV81_03000: F0F1 ATP synthase subunit alpha [K02111; EC 7.1.2.2, 7.2.2.1]
* atpH (GLV81_02890): F-type H+-transporting ATPase subunit delta [K02113]
* atpC (GLV81_13825): F-type H+-transporting ATPase subunit epsilon [K02114]
* atpG (GLV81_05800): F-type H+-transporting ATPase subunit gamma [K02115]
* cyoE (GLV81_16050): protoheme IX farnesyltransferase [K02257; EC 2.5.1.141]
* GLV81_18035: heme A synthase [K02259; EC 1.17.99.9]
* GLV81_16055: cytochrome c oxidase subunit I [K02274; EC 7.1.1.9]
* GLV81_16040: cytochrome oxidase subunit III [K02276; EC 7.1.1.9]
* GLV81_16045: DUF3290 family protein [K02276; EC 7.1.1.9]
* GLV81_16035: hypothetical protein [K02277; EC 7.1.1.9]
* GLV81_00920: NAD(P)/FAD-dependent oxidoreductase [K03885; EC 1.6.5.9]
* GLV81_07405: c-type cytochrome [K08738]
* ccoN (GLV81_05390): cytochrome-c oxidase, cbb3-type subunit I [K15862; EC 7.1.1.9]

Name of this pathway: Oxidative phosphorylation - Phnomibacter ginsenosidimutans
KEGG pathway fls00190
Class: Metabolism > Energy metabolism
